Tetrahydrofolate interconversion in Calidithermus terrae

Class: One-carbon metabolism. Proteins placed by automatic annotation (unreviewed entries).

Member: glycine hydroxymethyltransferase (EC 2.1.2.1). Genes: glyA (Mterra_02657, A0A399EFW3)
  (6R)-5,10-methylene-5,6,7,8-tetrahydrofolate + glycine + H2O = (6S)-5,6,7,8-tetrahydrofolate + L-serine [RHEA:15481]
Member: methylenetetrahydrofolate reductase (NADH) (EC 1.5.1.54); methylenetetrahydrofolate reductase [NAD(P)H] (EC 1.5.1.20). Genes: metF (Mterra_01985, A0A399ELQ8)
  (6S)-5-methyl-5,6,7,8-tetrahydrofolate + NAD(+) = (6R)-5,10-methylene-5,6,7,8-tetrahydrofolate + NADH + H(+) [RHEA:19821]
Member: methylenetetrahydrofolate dehydrogenase (NADP(+)) (EC 1.5.1.5); methenyltetrahydrofolate cyclohydrolase (EC 3.5.4.9). Genes: folD (Mterra_01914, A0A399ER40)
  (6R)-5,10-methylene-5,6,7,8-tetrahydrofolate + NADP(+) = (6R)-5,10-methenyltetrahydrofolate + NADPH [RHEA:22812]
  (6R)-5,10-methenyltetrahydrofolate + H2O = (6R)-10-formyltetrahydrofolate + H(+) [RHEA:23700]
